A KEGG organism pathway
Organism: Flagellimonas sp. CMM7 (Prokaryotes > Bacteria > Bacteroidota > Flagellimonas)
Derived from the reference map by orthology, which does not show that the pathway is active here.

Interactions and regulation (reference wiring, genes placed by orthology):
  Key: -> activation, -| inhibition, => induced expression, =| repressed expression, --- binding, -+- dissociation, ..> indirect effect, -/- lost interaction, ... state change.
  LV704_14815 [MMAB] -> Cob(II)alamin (binding/association)
  Cobamide coenzyme -> scpA/LV704_15145 [MUT]
  Cobamide coenzyme --- meaB
  meaB --- scpA/LV704_15145 [MUT]

Genes:
  LV704_14815: cob(I)yrinic acid a,c-diamide adenosyltransferase [K00798; EC 2.5.1.17]
  meaB (LV704_14745): methylmalonyl Co-A mutase-associated GTPase MeaB [K07588; EC 3.6.5.-]
  scpA (LV704_15140): methylmalonyl-CoA mutase [K01847; EC 5.4.99.2]
  LV704_15145: methylmalonyl-CoA mutase subunit beta [K01847; EC 5.4.99.2]
  metH (LV704_04370): methionine synthase [K00548; EC 2.1.1.13]
  LV704_04380: homocysteine S-methyltransferase family protein [K00548; EC 2.1.1.13]

Name of this pathway: Cobalamin transport and metabolism - Flagellimonas sp. CMM7
KEGG pathway flb04980
Class: Organismal Systems > Digestive system
